Glycine, serine and threonine metabolism - Gulosibacter sediminis
KEGG pathway gsd00260
Organism: Gulosibacter sediminis (Prokaryotes > Bacteria > Actinomycetota > Gulosibacter)
Derived from the reference map by orthology, which does not show that the pathway is active here.
Class: Metabolism > Amino acid metabolism

[Threonine biosynthesis, aspartate => homoserine => threonine (module M00018, complete in this genome)]
1. L-Aspartate => 4-Phospho-L-aspartate. ATP + L-Aspartate <=> ADP + 4-Phospho-L-aspartate (R00480, EC 2.7.2.4). Catalysed by aspartate kinase: M3M28_10720.
2. 4-Phospho-L-aspartate => L-Aspartate 4-semialdehyde. L-Aspartate 4-semialdehyde + Orthophosphate + NADP+ <=> 4-Phospho-L-aspartate + NADPH + H+ (R02291, EC 1.2.1.11). Catalysed by aspartate-semialdehyde dehydrogenase: M3M28_10715.
3. L-Aspartate 4-semialdehyde <=> L-Homoserine. L-Homoserine + NAD+ <=> L-Aspartate 4-semialdehyde + NADH + H+ (R01773, EC 1.1.1.3). Catalysed by homoserine dehydrogenase: M3M28_05510. Alternatively: L-Homoserine + NADP+ <=> L-Aspartate 4-semialdehyde + NADPH + H+ (R01775, EC 1.1.1.3). Catalysed by homoserine dehydrogenase: M3M28_05510.
4. L-Homoserine => O-Phospho-L-homoserine. ATP + L-Homoserine <=> ADP + O-Phospho-L-homoserine (R01771, EC 2.7.1.39). Catalysed by homoserine kinase: thrB (M3M28_05515).
5. O-Phospho-L-homoserine => L-Threonine. O-Phospho-L-homoserine + H2O <=> L-Threonine + Orthophosphate (R01466, EC 4.2.3.1). Catalysed by threonine synthase: thrC (M3M28_04075).

[Serine biosynthesis, glycerate-3P => serine (module M00020, complete in this genome)]
1. 3-Phospho-D-glycerate <=> 3-Phosphonooxypyruvate. 3-Phospho-D-glycerate + NAD+ <=> 3-Phosphonooxypyruvate + NADH + H+ (R01513, EC 1.1.1.95). Catalysed by D-3-phosphoglycerate dehydrogenase / 2-oxoglutarate reductase: serA (M3M28_12700), M3M28_00875.
2. 3-Phosphonooxypyruvate <=> O-Phospho-L-serine. O-Phospho-L-serine + 2-Oxoglutarate <=> 3-Phosphonooxypyruvate + L-Glutamate (R04173, EC 2.6.1.52). Catalysed by phosphoserine aminotransferase: serC (M3M28_03660).
3. O-Phospho-L-serine => L-Serine. O-Phospho-L-serine + H2O <=> L-Serine + Orthophosphate (R00582, EC 3.1.3.3). Catalysed by phosphoserine phosphatase: serB (M3M28_06430).

[Betaine degradation, bacteria, betaine => pyruvate (module M00975, partly present)]
1. Betaine => N,N-Dimethylglycine. Reaction R13016. No gene is listed for this step.
2. N,N-Dimethylglycine => Sarcosine. Reaction R01564 or R01565 or R13028. No gene is listed for this step.
3. Sarcosine => Glycine. Sarcosine + H2O + Oxygen <=> Glycine + Formaldehyde + Hydrogen peroxide (R00610, EC 1.5.3.1). Catalysed by sarcosine oxidase: M3M28_08340, M3M28_01240, solA (M3M28_01655).
4. Glycine <=> L-Serine. 5,10-Methylenetetrahydrofolate + Glycine + H2O <=> Tetrahydrofolate + L-Serine (R00945, EC 2.1.2.1). Catalysed by glycine hydroxymethyltransferase: M3M28_09350.
5. L-Serine => Pyruvate. L-Serine <=> Pyruvate + Ammonia (R00220, EC 4.3.1.19). Catalysed by threonine dehydratase: ilvA (M3M28_04680).

[Further reactions]
* L-Aspartate 4-semialdehyde => L-2,4-Diaminobutanoate. L-Glutamate + L-Aspartate 4-semialdehyde <=> 2-Oxoglutarate + L-2,4-Diaminobutanoate (R06977, EC 2.6.1.76). Catalysed by diaminobutyrate-2-oxoglutarate transaminase: ectB (M3M28_10255).
* Ectoine => N(alpha)-Acetyl-L-2,4-diaminobutyrate. Ectoine + H2O <=> N(alpha)-Acetyl-L-2,4-diaminobutyrate (R09800, EC 3.5.4.44). Catalysed by ectoine hydrolase: M3M28_10520.
* Dihydrolipoylprotein => Lipoylprotein. Dihydrolipoylprotein + NAD+ <=> Lipoylprotein + NADH + H+ (R03815, EC 1.8.1.4). Catalysed by dihydrolipoyl dehydrogenase: lpdA (M3M28_06185).
* 5-Hydroxyectoine <=> (2S,3S)-2-Acetamido-3-hydroxy-4-aminobutyrate. 5-Hydroxyectoine + H2O <=> (2S,3S)-2-Acetamido-3-hydroxy-4-aminobutyrate (R13638, EC 3.5.4.44). Catalysed by ectoine hydrolase: M3M28_10520.
* L-Threonine <=> Glycine. L-Threonine <=> Glycine + Acetaldehyde (R00751, EC 4.1.2.48). Catalysed by threonine aldolase: M3M28_10010.
* Aminoacetone => Methylglyoxal. Aminoacetone + H2O + Oxygen <=> Methylglyoxal + Ammonia + Hydrogen peroxide (R02529, EC 1.4.3.21). Catalysed by primary-amine oxidase: M3M28_01565.
* Glycine <=> L-Allothreonine. L-Allothreonine <=> Glycine + Acetaldehyde (R06171, EC 4.1.2.48). Catalysed by threonine aldolase: M3M28_10010.
* L-Threonine => 2-Oxobutanoate. L-Threonine <=> 2-Oxobutanoate + Ammonia (R00996, EC 4.3.1.19). Catalysed by threonine dehydratase: ilvA.
* L-Serine => L-Tryptophan. L-Serine + Indoleglycerol phosphate <=> L-Tryptophan + D-Glyceraldehyde 3-phosphate + H2O (R02722, EC 4.2.1.20). Catalysed by tryptophan synthase alpha chain: trpA (M3M28_06710); tryptophan synthase beta chain: trpB (M3M28_06715).
* D-Glycerate => 2-Phospho-D-glycerate. D-Glycerate + ATP <=> 2-Phospho-D-glycerate + ADP (R08572, EC 2.7.1.165). Catalysed by glycerate 2-kinase: M3M28_00370.
* 2-Phospho-D-glycerate <=> 3-Phospho-D-glycerate (R01518, EC 5.4.2.11). Catalysed by 2,3-bisphosphoglycerate-dependent phosphoglycerate mutase: M3M28_03520.

[Modules complete in this genome]
* Serine biosynthesis, glycerate-3P => serine (M00020)
* Threonine biosynthesis, aspartate => homoserine => threonine (M00018)
